One subsystem of EMBL GEMs Haematobacter massiliensis CCUG 47968, a genome-scale metabolic model of Haematobacter massiliensis CCUG 47968: 3 reactions and 3 genes.
The model file names no subsystems; reactions are grouped by the subsystem or pathway that their identifiers have in BiGG, VMH, KEGG or MetaCyc, so a group may be only a fragment of its pathway.

reaction | equation | compartment | EC | gene rule | PMID
Acyl Carrier Protein Synthase | CoA + H2O -> 2 H+ + Pantetheine 4'-phosphate + Adenosine 3',5'-bisphosphate | cytosol | 3.6.1.- | WP_084683977.1 | -
Oxygen Independent coproporphyrinogen-III oxidase | 2 S-Adenosyl-L-methionine + Coproporphyrinogen III + 2 NADPH + 2 Ferredoxin (oxidized form 4:2) -> 2 CO2 + 2 5'-Deoxyadenosine + 2 H+ + 2 L-Methionine + 2 NADP+ + Protoporphyrinogen IX + 2 Ferredoxin (reduced form 4:2) | cytosol | - | WP_035712476.1 | -
Phosphopantothenate-cysteine ligase | D-4'-Phosphopantothenate + CTP + L-Cysteine -> N-((R)-4-Phosphopantothenoyl)-L-cysteine + CDP + H+ + Phosphate | cytosol | 6.3.2.5 | WP_035713037.1 | -

Genes: WP_084683977.1, WP_035712476.1, WP_035713037.1

Subsystem: Vitamins and Cofactor Biosynthesis